Organism: Aegilops umbellulata

Inferred computationally, by protein orthology, from the curated rice pathway; names of forms and residue numbers follow that pathway's proteins.

Steps:

1. sucrose+sucrose->1-kestotriose+beta-D-glucose
2 Suc → 1-kestotriose + beta-D-glucose
Compartment: cytosol
Catalyst: beta-fructofuranosidase, sucrose 1F-fructosyltransferase activity (EC 2.4.1.99)
Where:
  Suc = sucrose
  1-kestotriose = 1-kestose
  beta-D-glucose = D-glucopyranose
  beta-fructofuranosidase = any of AeUmb.TA1851.r1.6UG0027130, AeUmb.TA1851.r1.2UG0024410

Members (2): AeUmb.TA1851.r1.2UG0024410, AeUmb.TA1851.r1.6UG0027130

These steps make up the pathway: Fructan biosynthesis
Plant Reactome R-AUM-1119360; GO: fructan biosynthetic process (GO:0010146)

Part of: Carbohydrate metabolism